A KEGG organism pathway
Organism: Metabacillus sediminis (Prokaryotes > Bacteria > Bacilli > Metabacillus)
The steps and any description are KEGG's general ones. This genome's genes are matched to them by orthology.
Only part of this genome's gene assignments is listed here.

## Reactions
* Succinate + Quinone => Fumarate + Hydroquinone. Quinone + Succinate <=> Hydroquinone + Fumarate (R02164, EC 1.3.5.1). Catalysed by succinate dehydrogenase flavoprotein subunit: sdhA (WCV65_14760); succinate dehydrogenase iron-sulfur subunit: sdhB (WCV65_14755).
* Ubiquinone + NADH + H+ => Ubiquinol + NAD+. Ubiquinone + NADH + H+ + 4 H+ <=> Ubiquinol + NAD+ + 4 H+ (R11945, EC 7.1.1.2). Catalysed by NADH-quinone oxidoreductase subunit C: WCV65_19770; NADH-quinone oxidoreductase subunit H: nuoH (WCV65_19760); NADH-quinone oxidoreductase subunit I: nuoI (WCV65_19755); NADH-quinone oxidoreductase subunit K: nuoK (WCV65_19745); NADH-quinone oxidoreductase subunit L: nuoL (WCV65_19740); NADH-quinone oxidoreductase subunit M: WCV65_19735; NADH-quinone oxidoreductase subunit N: nuoN (WCV65_19730).

## Other genes on the map
* atpB (WCV65_19835): F-type H+-transporting ATPase subunit a [K02108]
* atpF (WCV65_19825): F-type H+-transporting ATPase subunit b [K02109]
* atpE (WCV65_19830): F-type H+-transporting ATPase subunit c [K02110]
* atpA (WCV65_19815): F-type H+/Na+-transporting ATPase subunit alpha [K02111; EC 7.1.2.2, 7.2.2.1]
* atpD (WCV65_19805): F-type H+/Na+-transporting ATPase subunit beta [K02112; EC 7.1.2.2, 7.2.2.1]
* atpG (WCV65_19810): F-type H+-transporting ATPase subunit gamma [K02115]
* cyoE (WCV65_09145): heme o synthase [K02257; EC 2.5.1.141]
* ctaD (WCV65_09155): cytochrome c oxidase subunit I [K02274; EC 7.1.1.9]
* coxB (WCV65_09150): cytochrome c oxidase subunit II [K02275; EC 7.1.1.9]
* ctaE (WCV65_09160): cytochrome c oxidase subunit III [K02276; EC 7.1.1.9]
* ctaF (WCV65_09165): cytochrome c oxidase subunit IV [K02277; EC 7.1.1.9]
* qoxA (WCV65_20295): cytochrome aa3-600 menaquinol oxidase subunit II [K02826; EC 7.1.1.5]
* qoxC (WCV65_20285): cytochrome aa3-600 menaquinol oxidase subunit III [K02828; EC 7.1.1.5]
* qoxD (WCV65_20280): cytochrome aa3-600 menaquinol oxidase subunit IV [K02829; EC 7.1.1.5]
* WCV65_12085: cytochrome b6 [K03887; EC 7.1.1.8]
* ppaX (WCV65_18210): pyrophosphatase PpaX [K06019; EC 3.6.1.1]

The pathway described above: Oxidative phosphorylation - Metabacillus sediminis
KEGG pathway msee00190
Class: Metabolism > Energy metabolism

## Modules complete in this genome
* Cytochrome bc1 complex respiratory unit (M00151)
* Cytochrome c oxidase, prokaryotes (M00155)
* Cytochrome aa3-600 menaquinol oxidase (M00416)
* F-type ATPase, prokaryotes and chloroplasts (M00157)
